Selenocompound metabolism - Pseudogemmatithrix spongiicola
KEGG pathway pspc00450
Organism: Pseudogemmatithrix spongiicola (Prokaryotes > Bacteria > Gemmatimonadota > Pseudogemmatithrix)
Derived from the reference map by orthology, which does not show that the pathway is active here.
Only part of this genome's gene assignments is listed here.
Class: Metabolism > Metabolism of other amino acids

Reactions:
  Se-Methyl-L-selenocysteine => Methaneselenol. Se-Methyl-L-selenocysteine + H2O <=> Pyruvate + Ammonia + Methaneselenol (R09366, EC 4.4.1.1). Catalysed by cystathionine gamma-lyase: Strain318_002010.
  Selenohomocysteine => L-Selenomethionine. Selenohomocysteine + 5-Methyltetrahydropteroyltri-L-glutamate <=> L-Selenomethionine + Tetrahydropteroyltri-L-glutamate (R09365, EC 2.1.1.13). Catalysed by 5-methyltetrahydrofolate--homocysteine methyltransferase: metH (Strain318_000361).
  L-Selenomethionine => Methaneselenol. L-Selenomethionine + H2O <=> Methaneselenol + Ammonia + 2-Oxobutanoate (R04770, EC 4.4.1.1). Catalysed by cystathionine gamma-lyase: Strain318_002010.
  L-Selenomethionine => Selenomethionyl-tRNA(Met). ATP + L-Selenomethionine + tRNA(Met) <=> AMP + Diphosphate + Selenomethionyl-tRNA(Met) (R04773, EC 6.1.1.10). Catalysed by methionyl-tRNA synthetase: metG (Strain318_000511).
  Selenite => Hydrogen selenide. Hydrogen selenide + 3 NADP+ + 3 H2O <=> Selenite + 3 NADPH + 5 H+ (R03596, EC 1.8.1.9). Catalysed by thioredoxin reductase (NADPH): trxB (Strain318_001855).
  Methylselenic acid => Methaneselenol. 2 NADPH + 2 H+ + Methylselenic acid <=> 2 NADP+ + 2 H2O + Methaneselenol (R09372, EC 1.8.1.9). Catalysed by thioredoxin reductase (NADPH): trxB.
